# Two-component system - Vibrio cidicii
KEGG pathway vcid02020
Organism: Vibrio cidicii (Prokaryotes > Bacteria > other Gammaproteobacteria > Vibrio)
Derived from the reference map by orthology, which does not show that the pathway is active here.
Only part of this genome's gene assignments is listed here.
Class: Environmental Information Processing > Signal transduction

[Interactions and regulation (reference wiring, genes placed by orthology)]
Orthophosphate is linked to phoR (relation type not given).
Nitrate/Nitrite is linked to narQ (relation type not given).
Potassium cation is linked to envZ (relation type not given).
envZ activates ompR by phosphorylation.
csrA induces expression of barA.
Ubiquinone/Menaquinone/2-Demethylmenaquinone inhibits arcB.
glnD activates glnB.
glnB activates glnL.
glnL activates glnG by phosphorylation.
glnG induces expression of glnA.
Nitrogen is linked to glnL (relation type not given).

[Genes]
frdA (ACSEYT_13620): succinate dehydrogenase flavoprotein subunit [K00244; EC 1.3.5.1]
frdC (ACSEYT_13630): succinate dehydrogenase subunit C [K00246]
frdD (ACSEYT_13635): succinate dehydrogenase subunit D [K00247]
ccoO (ACSEYT_07550): cytochrome c oxidase cbb3-type subunit II [K00405]
ccoP (ACSEYT_07540): cytochrome c oxidase cbb3-type subunit III [K00406]
cydX (ACSEYT_09415): cytochrome bd-I ubiquinol oxidase subunit X [K00424; EC 7.1.1.7]
glnD (ACSEYT_03635): [protein-PII] uridylyltransferase [K00990; EC 2.7.7.59]
glsB (ACSEYT_02090): glutaminase [K01425; EC 3.5.1.2]
glnA (ACSEYT_00580): glutamine synthetase [K01915; EC 6.3.1.2]
flgM (ACSEYT_10720): negative regulator of flagellin synthesis FlgM [K02398]
pomA (ACSEYT_11180): chemotaxis protein MotA [K02556]
torC (ACSEYT_05355): trimethylamine-N-oxide reductase (cytochrome c), cytochrome c-type subunit TorC [K03532]
csrA (ACSEYT_02585): carbon storage regulator [K03563]
glnB (ACSEYT_03740): nitrogen regulatory protein P-II 1 [K04751]
phoR (ACSEYT_11735): two-component system, OmpR family, phosphate regulon sensor histidine kinase PhoR [K07636; EC 2.7.13.3]
envZ (ACSEYT_14080): two-component system, OmpR family, osmolarity sensor histidine kinase EnvZ [K07638; EC 2.7.13.3]
cpxA (ACSEYT_13700): two-component system, OmpR family, sensor histidine kinase CpxA [K07640; EC 2.7.13.3]
arcB (ACSEYT_12155): two-component system, OmpR family, aerobic respiration control sensor histidine kinase ArcB [K07648; EC 2.7.13.3]
ompR (ACSEYT_14085): two-component system, OmpR family, phosphate regulon response regulator OmpR [K07659]
narQ (ACSEYT_16890): two-component system, NarL family, nitrate/nitrite sensor histidine kinase NarQ [K07674; EC 2.7.13.3]
barA (ACSEYT_02360): two-component system, NarL family, sensor histidine kinase BarA [K07678; EC 2.7.13.3]
glnL (ACSEYT_00570): two-component system, NtrC family, nitrogen regulation sensor histidine kinase GlnL [K07708; EC 2.7.13.3]
glnG (ACSEYT_00565): two-component system, NtrC family, nitrogen regulation response regulator GlnG [K07712]
uhpT (ACSEYT_09100): MFS transporter, OPA family, hexose phosphate transport protein UhpT [K07784]
crp (ACSEYT_13350): CRP/FNR family transcriptional regulator, cyclic AMP receptor protein [K10914]
btsR (ACSEYT_11920): two-component system, LytTR family, low-concentration pyruvate response regulator [K27883]
